One subsystem of EMBL GEMs Actibacterium mucosum KCTC 23349, a genome-scale metabolic model of Actibacterium mucosum KCTC 23349: 3 reactions and 2 genes.
The model file names no subsystems; reactions are grouped by the subsystem or pathway that their identifiers have in BiGG, VMH, KEGG or MetaCyc, so a group may be only a fragment of its pathway.

1. Raffinose galactohydrolase, EC 3.2.1.22
   H2O + Raffinose => D-Galactose + Sucrose  (cytosol)
   Genes: WP_035259070.1

2. Beta-glucuronidase (tryptophanyl)
   H2O + Tryptophanyl-beta-D-glucuronide => D-Glucuronate + H+ + L-Tryptophan  (cytosol)
   Genes: WP_035258100.1

3. Glucuronosyltransferase (tryptophanyl)
   L-Tryptophan + UDP-D-glucuronate <=> UDP + Tryptophanyl-beta-D-glucuronide  (cytosol)

Genes: WP_035258100.1, WP_035259070.1

Subsystem: Galactose metabolism